One subsystem of EMBL GEMs Anaerosphaera aminiphila DSM 21120, a genome-scale metabolic model of Anaerosphaera aminiphila DSM 21120: 3 reactions and 2 genes.
The model file names no subsystems; reactions are grouped by the subsystem or pathway that their identifiers have in BiGG, VMH, KEGG or MetaCyc, so a group may be only a fragment of its pathway.

reaction | equation | compartment | EC | gene rule | PMID
Murein polymerizing transglycosylase | 2 Undecaprenyl-diphospho-N-acetylmuramoyl-(N-acetylglucosamine)-L-ala-D-glu-meso-2,6-diaminopimeloyl-D-ala-D-ala [cytosol] → 2 H+ [cytosol] + 2 Undecaprenyl diphosphate [cytosol] + Two linked disacharide pentapeptide murein units (uncrosslinked, middle of chain) [periplasm] | several | - | WP_073184882.1 | -
Murein D,D-carboxypeptidase (murein5p5p) (periplasm) | H2O + Two linked disacharide pentapeptide murein units (uncrosslinked, middle of chain) → D-Alanine + Two linked disacharide pentapeptide and tetrapeptide murein units (uncrosslinked, middle of chain) | periplasm | 3.4.16.4 | WP_073183475.1 | -
Murein D,D-carboxypeptidase (murein5p4p) (periplasm) | H2O + Two linked disacharide pentapeptide and tetrapeptide murein units (uncrosslinked, middle of chain) → D-Alanine + Two linked disacharide tetrapeptide murein units (uncrosslinked, middle of chain) | periplasm | 3.4.16.4 | WP_073183475.1 | -

Subsystem: Murein Biosynthesis